A KEGG organism pathway
Organism: Phnomibacter ginsenosidimutans (Prokaryotes > Bacteria > Bacteroidota > Phnomibacter)
Derived from the reference map by orthology, which does not show that the pathway is active here.
Only part of this genome's gene assignments is listed here.

## Genes
GLV81_14865: phospho-N-acetylmuramoyl-pentapeptide-transferase [K01000; EC 2.7.8.13]
alr (GLV81_14955): alanine racemase [K01775; EC 5.1.1.1]
GLV81_14960: hypothetical protein [K01798; EC 5.1.1.1, 6.3.2.10]
GLV81_10365: D-alanine--D-alanine ligase [K01921; EC 6.3.2.4]
murF (GLV81_09365): UDP-N-acetylmuramoyl-tripeptide--D-alanyl-D-alanine ligase [K01929; EC 6.3.2.10]
murG (GLV81_14850): undecaprenyldiphospho-muramoylpentapeptide beta-N-acetylglucosaminyltransferase [K02563; EC 2.4.1.227]
GLV81_04545: peptidase M15 [K08641; EC 3.4.13.22]

Name of this pathway: Vancomycin resistance - Phnomibacter ginsenosidimutans
KEGG pathway fls01502
Class: Human Diseases > Drug resistance: antimicrobial

Vancomycin (VCM) is a glycopeptide antibiotic agent that inhibits the synthesis of peptidolgycan in the production of bacterial cell walls. It is active in most Gram-positive bacteria and acts by binding to the D-Ala-D-Ala C-terminus of pentapeptide, thus blocking the addition of subunits to the peptidoglycan backbone. The resistance to VCM was first described among enterococci in the late 1980s in Europe. Subsequently, vancomycin-resistant enteococci (VRE) have been observed in many countries. The genes encoding resistance are carried on plasmids that can tranfer themselves from cell to cell and on tranponsons that can jump from plamids to the chromosome. Up to now, at least six resistance operon types are characterized, namely VanA, VanB, VanC, VanD, VanE and VanG. The VanA and VanB operons are detected on plasmids or in the chromosome, whereas the rest are found in the chromosome. In addition, Streptomyces, which is non-pathogenic, non-glycopeptide-producing actinomycete, also shows high-level resistance to VCM. In Streptomyces, novel genes (vanK and vanJ) are characterized with no counterparts found in the resistance clusters of pathogenic bacteria. The expression of vancomycin resistance pathway is induced by the VanS-VanR two component system, and D-Ala-D-Lac or D-Ala-D-Ser dipsipeptides are formed in place of D-Ala-D-Ala dipeptide. Thus, VCM cannot bind to pentadepsipeptide[D-Lac] or pentadepsipeptide[D-Ser]. The D-Ala-D-Lac variation shows high levels of resistance to VCM, especially in VanA type, wheras the D-Ala-D-Ser variation shows low levels of resistance. The modified pepidoglycan can interact with cross-linking enzymes (PBPs), thus cell wall is successfully formed.
